# Chloroalkane and chloroalkene degradation - Xanthomonas oryzae pv. oryzicola BLS256
KEGG pathway xor00625
Organism: Xanthomonas oryzae pv. oryzicola BLS256 (Prokaryotes > Bacteria > other Gammaproteobacteria > Xanthomonas)
Derived from the reference map by orthology, which does not show that the pathway is active here.
Class: Metabolism > Xenobiotics biodegradation and metabolism

[Reactions]
* Chloroacetaldehyde => Chloroacetic acid. Chloroacetaldehyde + NAD+ + H2O <=> Chloroacetic acid + NADH + H+ (R05286, EC 1.2.1.3). Catalysed by aldehyde dehydrogenase (NAD+): XOC_0933.
* trans-3-Chloro-2-propene-1-ol => trans-3-Chloroallyl aldehyde. trans-3-Chloro-2-propene-1-ol + NAD+ <=> trans-3-Chloroallyl aldehyde + NADH + H+ (R05233, EC 1.1.1.1). Catalysed by alcohol dehydrogenase: XOC_1619; S-(hydroxymethyl)glutathione dehydrogenase / alcohol dehydrogenase: XOC_0794.
* trans-3-Chloroallyl aldehyde => trans-3-Chloroacrylic acid. trans-3-Chloroallyl aldehyde + H2O <=> trans-3-Chloroacrylic acid + 2 H+ (R05237, EC 1.2.1.3). Catalysed by aldehyde dehydrogenase (NAD+): XOC_0933.
* cis-3-Chloro-2-propene-1-ol => cis-3-Chloroallyl aldehyde. cis-3-Chloro-2-propene-1-ol + NAD+ <=> cis-3-Chloroallyl aldehyde + NADH + H+ (R05234, EC 1.1.1.1). Catalysed by alcohol dehydrogenase: XOC_1619; S-(hydroxymethyl)glutathione dehydrogenase / alcohol dehydrogenase: XOC_0794.
* cis-3-Chloroallyl aldehyde => cis-3-Chloroacrylic acid. cis-3-Chloroallyl aldehyde + H2O <=> cis-3-Chloroacrylic acid + 2 H+ (R05238, EC 1.2.1.3). Catalysed by aldehyde dehydrogenase (NAD+): XOC_0933.
